A KEGG organism pathway
Organism: Theropithecus gelada (gelada) (Eukaryotes > Animals > Mammals > Primates)
Derived from the reference map by orthology, which does not show that the pathway is active here.

## Reaction sequence 1
Step 1: Ammonia => Carbamoyl phosphate. 2 ATP + Ammonia + CO2 + H2O <=> 2 ADP + Orthophosphate + Carbamoyl phosphate (R00149, EC 6.3.4.16). Catalysed by carbamoyl-phosphate synthase (ammonia): CPS1 (112636758).
Step 2: Carbamoyl phosphate + L-Ornithine => L-Citrulline. Carbamoyl phosphate + L-Ornithine <=> Orthophosphate + L-Citrulline (R01398, EC 2.1.3.3). Catalysed by ornithine carbamoyltransferase: OTC (112615365).
Step 3: L-Citrulline + L-Aspartate => N-(L-Arginino)succinate. ATP + L-Citrulline + L-Aspartate <=> AMP + Diphosphate + N-(L-Arginino)succinate (R01954, EC 6.3.4.5). Catalysed by argininosuccinate synthase: ASS1 (112607884).
Step 4: N-(L-Arginino)succinate => L-Arginine + Fumarate. N-(L-Arginino)succinate <=> Fumarate + L-Arginine (R01086, EC 4.3.2.1). Catalysed by argininosuccinate lyase: ASL (112620248).
Step 5: L-Arginine => L-Ornithine + Urea. L-Arginine + H2O <=> L-Ornithine + Urea (R00551, EC 3.5.3.1). Catalysed by arginase: ARG1 (112622749), ARG2 (112629215).

## Reaction sequence 2 (genes listed for only part of it)
Step 1: Ammonia => L-Glutamine. ATP + L-Glutamate + Ammonia <=> ADP + Orthophosphate + L-Glutamine (R00253, EC 6.3.1.2). Catalysed by glutamine synthetase: GLUL (112632665).
Step 2: L-Glutamine => Carbamoyl phosphate. 2 ATP + L-Glutamine + HCO3- + H2O <=> 2 ADP + Orthophosphate + L-Glutamate + Carbamoyl phosphate (R00575, EC 6.3.5.5). Catalysed by carbamoyl-phosphate synthase / aspartate carbamoyltransferase / dihydroorotase: CAD (112605411).
Step 3: Carbamoyl phosphate => L-Citrulline. Reaction R01398 (OTC), as in step 2 of reaction sequence 1.
Step 4: L-Citrulline => N-(L-Arginino)succinate. Reaction R01954 (ASS1), as in step 3 of reaction sequence 1.
Step 5: N-(L-Arginino)succinate => L-Arginine. Reaction R01086 (ASL), as in step 4 of reaction sequence 1.
Step 6: L-Arginine => CO2 + Ammonia. Reaction R13308. No gene is listed for this step.

## Further reactions
* L-Glutamate => N-Acetyl-L-glutamate. Acetyl-CoA + L-Glutamate <=> CoA + N-Acetyl-L-glutamate (R00259, EC 2.3.1.1). Catalysed by N-acetylglutamate synthase: NAGS (112609724).
* N-Acetylornithine => L-Ornithine. N-Acetylornithine + H2O <=> Acetate + L-Ornithine (R00669, EC 3.5.1.14). Catalysed by aminoacylase: 112619217.
* L-Glutamate <=> Ammonia. L-Glutamate + NAD+ + H2O <=> 2-Oxoglutarate + Ammonia + NADH + H+ (R00243, EC 1.4.1.3). Catalysed by glutamate dehydrogenase (NAD(P)+): GLUD1 (112631320), 112636542.
* L-Glutamate <=> Ammonia. L-Glutamate + NADP+ + H2O <=> 2-Oxoglutarate + Ammonia + NADPH + H+ (R00248, EC 1.4.1.3). Catalysed by glutamate dehydrogenase (NAD(P)+): GLUD1, 112636542.
* L-Arginine <=> L-Citrulline. 2 L-Arginine + 4 Oxygen + 3 NADPH + 3 H+ <=> 2 Nitric oxide + 2 L-Citrulline + 3 NADP+ + 4 H2O (R00557, EC 1.14.13.39). Catalysed by nitric-oxide synthase, brain: NOS1 (112634545); nitric-oxide synthase, inducible: NOS2 (112609895); nitric-oxide synthase, endothelial: NOS3 (112620359).
* L-Glutamine => Ammonia. L-Glutamine + H2O <=> L-Glutamate + Ammonia (R00256, EC 3.5.1.2, 6.3.5.5). Catalysed by glutaminase: GLS2 (112634835), GLS (112635951); carbamoyl-phosphate synthase / aspartate carbamoyltransferase / dihydroorotase: CAD.
* 2-Oxoglutarate => L-Glutamate. L-Alanine + 2-Oxoglutarate <=> Pyruvate + L-Glutamate (R00258, EC 2.6.1.2). Catalysed by alanine transaminase: GPT2 (112614453), GPT (112630381).
* 2-Oxoglutarate => L-Glutamate. L-Aspartate + 2-Oxoglutarate <=> Oxaloacetate + L-Glutamate (R00355, EC 2.6.1.1). Catalysed by aspartate aminotransferase, cytoplasmic: GOT1L1 (112630527), GOT1 (112631144); aspartate aminotransferase, mitochondrial: GOT2 (112614332).

Name of this pathway: Arginine biosynthesis - Theropithecus gelada (gelada)
KEGG pathway tge00220
Class: Metabolism > Amino acid metabolism

## Modules complete in this genome
* Urea cycle (M00029)
* Arginine biosynthesis, ornithine => arginine (M00844)
